Organism: Oryza nivara

Inferred computationally, by protein orthology, from the curated rice pathway; names of forms and residue numbers follow that pathway's proteins.

Steps (the source gives no order):

Step 1. isochorismate synthase, plastid stroma
Equation: CRSM => isochorismate
Compartment: plastid stroma
Catalyst: ONIVA09G06440, isochorismate synthase activity (EC 5.4.4.2)
Where:
  CRSM = chorismic acid
  isochorismate = isochorismic acid

Step 2. Phenylalanine ammonia-lyase
Equation: L-Phe => NH3 + trans-cinnamate
Compartment: cytosol
Catalyst: phenylalanine ammonia-lyase, phenylalanine ammonia-lyase activity (EC 4.3.1.24)
Where:
  L-Phe = L-phenylalanine zwitterion
  trans-cinnamate = trans-cinnamic acid
  phenylalanine ammonia-lyase = any of ONIVA04G17220, ONIVA02G27120, ONIVA06G31320, ONIVA02G27060, ONIVA02G27090, ONIVA05G18200, ONIVA09G08040
Follows, from another pathway: aromatic amino acid transferase
Leads on, in another pathway, to: Trans-cinnamate 4-monooxygenase

Genes (8): ONIVA02G27060, ONIVA02G27090, ONIVA02G27120, ONIVA04G17220, ONIVA05G18200, ONIVA06G31320, ONIVA09G06440, ONIVA09G08040

Pathway: Salicylate biosynthesis
Plant Reactome R-ONI-1119261; GO: salicylic acid biosynthetic process (GO:0009697)

Part of: Secondary metabolism